Organism: Rickettsia philipii str. 364D. Proteins placed by automatic annotation (unreviewed entries).

Sub-pathway: succinyl-CoA from propanoyl-CoA
Step 1 of 3: propionyl-CoA carboxylase (EC 6.4.1.3). Genes: RSA_05295 (H6PUN5)
  propanoyl-CoA + hydrogencarbonate + ATP = (S)-methylmalonyl-CoA + ADP + phosphate + H(+) [RHEA:23720]

Pathway: propanoyl-CoA degradation (metabolic intermediate metabolism) in Rickettsia philipii str. 364D.
